Elizabethkingia anophelis OSUVM2
================================

Carbohydrate-active enzymes of this genome, by CAZy family (locus or protein name [GenBank protein]).
Taxonomy ID: 1117645
Lineage: cellular organisms; Bacteria; Pseudomonadati; FCB group; Bacteroidota/Chlorobiota group; Bacteroidota; Flavobacteriia; Flavobacteriales; Weeksellaceae; Elizabethkingia
Glycoside Hydrolases (GH) in 66 proteins; GlycosylTransferases (GT) in 45 proteins; Polysaccharide Lyases (PL) in 3 proteins; Carbohydrate Esterases (CE) in 3 proteins; Carbohydrate-Binding Modules (CBM) in 12 proteins

GH1 (1): β-glucosidase [PKR34654.1]
GH2 (4): β-mannosidase [PKR36564.1]; β-galactosidase [PKR33957.1]; DUF4981 domain-containing protein [PKR33293.1]; β-galactosidase [PKR34528.1]
GH3 (5): β-1,3-glucosyltransferase [PKR34668.1]; glycoside hydrolase family 3 protein [PKR33386.1]; glycosyl hydrolase [PKR36643.1]; β-glucosidase BglX [PKR33306.1]; glycosyl hydrolase [PKR35674.1]
GH5+CBM6 (1): glycosyl hydrolase family 5 [PKR36775.1]
GH13 (2): α-amylase [PKR33286.1]; 1,4-α-glucan branching protein [PKR36541.1]
GH16 (1): glycoside hydrolase family 16 protein [PKR36321.1]
GH18 (4): endo-β-N-acetylglucosaminidase [PKR35623.1]; glycoside hydrolase [PKR36406.1]; endo-β-N-acetylglucosaminidase [PKR35068.1]; endo-β-N-acetylglucosaminidase [PKR35067.1]
GH18+CE4+GT2 (1): glycosyl transferase family 2 [PKR36723.1]
GH19 (1): chitinase [PKR35104.1]
GH20 (3): β-N-acetylglucosaminidase [PKR35455.1]; β-N-acetylhexosaminidase [PKR36573.1]; β-N-acetylhexosaminidase [PKR36231.1]
GH20+CBM32 (1): β-N-acetylhexosaminidase [PKR34391.1]
GH23 (1): lytic murein transglycosylase [PKR36342.1]
GH25 (1): glycoside hydrolase [PKR35173.1]
GH27 (1): α-galactosidase [PKR36394.1]
GH29 (6): α-L-fucosidase [PKR34527.1]; α-L-fucosidase [PKR33342.1]; α-L-fucosidase [PKR34271.1]; α-L-fucosidase [PKR36562.1]; α-L-fucosidase [PKR35935.1]; α-L-fucosidase [PKR34669.1]
GH29+CBM32 (2): α-1,3/4-fucosidase [PKR34694.1]; α-1,3/4-fucosidase [PKR34691.1]
GH31+CBM32 (1): α-xylosidase [PKR36068.1]
GH35 (1): β-galactosidase [PKR33921.1]
GH36 (1): α-galactosidase [PKR36388.1]
GH37 (1): trehalase [PKR34448.1]
GH43+CBM32 (1): xylosidase [PKR36019.1]
GH63 (1): glycoside hydrolase [PKR36095.1]
GH65 (1): glycosyl hydrolase family 65 [PKR34459.1]
GH73 (1): muramidase [PKR34517.1]
GH73+CBM50+CBM50 (1): mannosyl-glycoprotein endo-β-N-acetylglucosamidase [PKR35120.1]
GH88 (1): glucuronyl hydrolase [PKR36385.1]
GH89 (1): α-N-acetylglucosaminidase [PKR33398.1]
GH92 (3): sugar hydrolase [PKR33453.1]; glycoside hydrolase family 92 protein [PKR36129.1]; glycoside hydrolase family 92 protein [PKR35316.1]
GH95 (3): glycoside hydrolase [PKR33880.1]; ORF [PKR33271.1]; ORF [PKR35039.1]
GH97 (2): α-glucosidase [PKR36094.1]; α-glucosidase [PKR34022.1]
GH109 (1): gfo/Idh/MocA family oxidoreductase [PKR34490.1]
GH123 (1): ORF [PKR36575.1]
GH125 (1): metal-independent α-mannosidase [PKR36118.1]
GH130 (2): glycosidase [PKR35798.1]; glycosidase [PKR35883.1]
GH144 (1): β-glucosidase [PKR33307.1]
GH154 (1): DUF2264 domain-containing protein [PKR36521.1]
GH171 (2): ORF (fragment) [PKR36273.1]; DUF1343 domain-containing protein [PKR35710.1]
GHnc (1): glucosidase [PKR33899.1]
GT1 (1): glycosyl transferase [PKR35559.1]
GT2 (14): glycosyl transferase family 2 [PKR34902.1]; ORF [PKR34861.1]; ORF [PKR35451.1]; beta 1,4 glucosyltransferase [PKR33830.1]; glycosyl transferase family 2 [PKR34860.1]; glycosyl transferase family 2 [PKR34629.1]; glycosyltransferase family 2 protein [PKR34853.1]; glycosyltransferase [PKR34537.1]; glycosyltransferase [PKR35978.1]; glycosyltransferase family 2 protein [PKR35445.1]; polyprenol monophosphomannose synthase [PKR33521.1]; glycosyltransferase family 2 protein [PKR34858.1]; glycosyl transferase family 2 [PKR36389.1]; glycosyltransferase family 2 protein [PKR36828.1]
GT4 (12): glycosyl transferase family 1 [PKR35526.1]; glycosyltransferase family 1 protein [PKR35450.1]; glycosyltransferase family 1 protein [PKR35976.1]; ORF [PKR35449.1]; N-acetyl-α-D-glucosaminyl L-malate synthase BshA [PKR33385.1]; ORF [PKR35448.1]; glycosyltransferase family 1 protein [PKR34830.1]; glycosyl transferase [PKR34833.1]; glycosyl transferase family 1 [PKR34503.1]; capsule biosynthesis protein CapM [PKR34832.1]; glycosyltransferase family 1 protein [PKR34850.1]; glycosyltransferase family 4 protein [PKR34851.1]
GT5 (2): starch synthase (fragment) [PKR34804.1]; glycogen synthase [PKR36116.1]
GT8 (1): glycosyltransferase family 8 protein [PKR34857.1]
GT14 (2): glycosyl transferase [PKR34855.1]; glycosyl transferase [PKR34854.1]
GT19 (1): lipid-A-disaccharide synthase [PKR35399.1]
GT28 (1): undecaprenyldiphospho-muramoylpentapeptide β-N-acetylglucosaminyltransferase [PKR34347.1]
GT30 (1): 3-deoxy-D-manno-octulosonic acid transferase [PKR35424.1]
GT32 (2): capsular biosynthesis protein [PKR34856.1]; glycosyl transferase [PKR34949.1]
GT35 (1): α-glucan family phosphorylase [PKR36579.1]
GT51 (2): peptidoglycan glycosyltransferase [PKR34164.1]; monofunctional biosynthetic peptidoglycan transglycosylase [PKR34584.1]
GT119 (2): cell division protein FtsW [PKR34346.1]; rod shape-determining protein RodA [PKR34226.1]
GT129 (1): ORF [PKR34852.1]
GTnc (1): glycosyl transferase family 1 [PKR35667.1]
PL8 (2): silent information regulator protein Sir2 [PKR35638.1]; silent information regulator protein Sir2 [PKR35639.1]
PL35 (1): heparinase [PKR35636.1]
CE11 (1): bifunctional UDP-3-O- [PKR34734.1]
CE14 (1): bacillithiol biosynthesis deacetylase BshB1 [PKR35415.1]
CBM13 (1): flavastacin [PKR36179.1]
CBM20+CBM20+GH77 (1): 4-α-glucanotransferase [PKR35376.1]
CBM32 (1): ORF [PKR36243.1]
CBM48+GH13 (1): 1,4-α-glucan branching protein GlgB [PKR36117.1]
CBM50+CBM50+CBM50+CBM50 (1): amino acid ABC transporter substrate-binding protein [PKR34003.1]